MapMan bin: Plant organogenesis > vascular system formation > phloem differentiation > sieve element formation > phloem filament > regulatory protein *(SEOR1/2/3)
Species: Solanum tuberosum
Database: MapMan bin assignment (Mercator4 v7, UniTato)
Identifier: 29.4.3.2.3.1
Parent bin: Plant organogenesis > vascular system formation > phloem differentiation > sieve element formation > phloem filament

Genes assigned to this bin (4):
- Soltu.DM.05G010260
- Soltu.DM.05G010240
- Soltu.DM.03G025190
- Soltu.DM.05G010250
